Adenosylcobalamin biosynthesis in Alysiella filiformis DSM 16848

Class: Cofactor biosynthesis. Proteins placed by automatic annotation (unreviewed entries).

Sub-pathway: precorrin-2 from uroporphyrinogen III
Step 1 of 1: uroporphyrinogen-III C-methyltransferase (EC 2.1.1.107); precorrin-2 dehydrogenase (EC 1.3.1.76); sirohydrochlorin ferrochelatase (EC 4.99.1.4). Genes: cysG (SAMN02746062_00706, A0A286E731)
  uroporphyrinogen III + 2 S-adenosyl-L-methionine = precorrin-2 + 2 S-adenosyl-L-homocysteine + H(+) [RHEA:32459]
  precorrin-2 + NAD(+) = sirohydrochlorin + NADH + 2 H(+) [RHEA:15613]
  siroheme + 2 H(+) = sirohydrochlorin + Fe(2+) [RHEA:24360]
